Ethanolamine degradation in Tsukamurella pulmonis

Class: Amine and polyamine degradation. Proteins placed by automatic annotation (unreviewed entries).

Member: ethanolamine ammonia-lyase (EC 4.3.1.7). Genes: eutB (SAMN04489765_2795, A0A1H1FMJ1), eutC (SAMN04489765_2794, A0A1H1FML8)
  ethanolamine = acetaldehyde + NH4(+) [RHEA:15313]
